# Photosynthesis > calvin cycle > ribulose-1,5-bisphosphat carboxylase/oxygenase (RuBisCo) activity > RuBisCo assembly > CPN60 chaperonin heterodimer > subunit alpha

Organism: Beta vulgaris subsp. vulgaris
Source: MapMan bin assignment (MapMan store resource 534)

Genes assigned to this bin (2):
- bv6_156500_ymir
- bv9_205310_zyqz

Identifier: 1.2.1.2.1.1
Parent bin: Photosynthesis > calvin cycle > ribulose-1,5-bisphosphat carboxylase/oxygenase (RuBisCo) activity > RuBisCo assembly > CPN60 chaperonin heterodimer
